A KEGG organism pathway
Organism: Granulibacter bethesdensis NIH3.1 (Prokaryotes > Bacteria > Alphaproteobacteria > Granulibacter)
Derived from the reference map by orthology, which does not show that the pathway is active here.

[Reactions]
* Formamide => Ammonia. Formamide + H2O <=> Formate + Ammonia (R00524, EC 3.5.1.49). Catalysed by formamidase: GbCGDNIH3_1831.
* L-Asparagine => L-Aspartate. L-Asparagine + H2O <=> L-Aspartate + Ammonia (R00485, EC 3.5.1.1). Catalysed by L-asparaginase: GbCGDNIH3_0414.
* 3-Cyano-L-alanine => gamma-Glutamyl-beta-cyanoalanine. 3-Cyano-L-alanine + L-Glutamate <=> gamma-Glutamyl-beta-cyanoalanine + H2O (R03970, EC 2.3.2.2). Catalysed by gamma-glutamyltranspeptidase / glutathione hydrolase: GbCGDNIH3_0379, GbCGDNIH3_0974, GbCGDNIH3_1117.
* 3-Aminopropiononitrile => gamma-Glutamyl-beta-aminopropiononitrile. 3-Aminopropiononitrile + L-Glutamate <=> gamma-Glutamyl-beta-aminopropiononitrile + H2O (R03971, EC 2.3.2.2). Catalysed by gamma-glutamyltranspeptidase / glutathione hydrolase: GbCGDNIH3_0379, GbCGDNIH3_0974, GbCGDNIH3_1117.
* Glycine <=> L-Serine. 5,10-Methylenetetrahydrofolate + Glycine + H2O <=> Tetrahydrofolate + L-Serine (R00945, EC 2.1.2.1). Catalysed by glycine hydroxymethyltransferase: GbCGDNIH3_1008.

Name of this pathway: Cyanoamino acid metabolism - Granulibacter bethesdensis NIH3.1
KEGG pathway gbc00460
Class: Metabolism > Metabolism of other amino acids
